Valine, leucine and isoleucine degradation - Streptococcus sp. NPS 308
KEGG pathway strn00280
Organism: Streptococcus sp. NPS 308 (Prokaryotes > Bacteria > Bacilli > Streptococcus)
Derived from the reference map by orthology, which does not show that the pathway is active here.
Class: Metabolism > Amino acid metabolism

Reactions:
* L-Leucine <=> 4-Methyl-2-oxopentanoate. L-Leucine + 2-Oxoglutarate <=> 4-Methyl-2-oxopentanoate + L-Glutamate (R01090, EC 2.6.1.42). Catalysed by branched-chain amino acid aminotransferase: ilvE (SNAG_0853).
* Enzyme N6-(dihydrolipoyl)lysine => Enzyme N6-(lipoyl)lysine. Enzyme N6-(dihydrolipoyl)lysine + NAD+ <=> Enzyme N6-(lipoyl)lysine + NADH + H+ (R07618, EC 1.8.1.4). Catalysed by dihydrolipoyl dehydrogenase: SNAG_0996.
* Acetyl-CoA <=> Acetoacetyl-CoA. 2 Acetyl-CoA <=> CoA + Acetoacetyl-CoA (R00238, EC 2.3.1.9). Catalysed by acetyl-CoA C-acetyltransferase: thlA (SNAG_1866).
* Acetyl-CoA + Acetoacetyl-CoA => (S)-3-Hydroxy-3-methylglutaryl-CoA. (S)-3-Hydroxy-3-methylglutaryl-CoA + CoA <=> Acetyl-CoA + H2O + Acetoacetyl-CoA (R01978, EC 2.3.3.10). Catalysed by hydroxymethylglutaryl-CoA synthase: pksG (SNAG_1502).
* L-Valine <=> 3-Methyl-2-oxobutanoic acid. L-Valine + 2-Oxoglutarate <=> 3-Methyl-2-oxobutanoic acid + L-Glutamate (R01214, EC 2.6.1.42). Catalysed by branched-chain amino acid aminotransferase: ilvE.
* L-Isoleucine <=> (S)-3-Methyl-2-oxopentanoic acid. L-Isoleucine + 2-Oxoglutarate <=> (S)-3-Methyl-2-oxopentanoic acid + L-Glutamate (R02199, EC 2.6.1.42). Catalysed by branched-chain amino acid aminotransferase: ilvE.

Compounds on the reference map, across all species:
Acetyl-CoA; Thiamin diphosphate; Succinyl-CoA; Propanoyl-CoA; L-Leucine; 3-Methyl-2-oxobutanoic acid; Acetoacetate; L-Valine; 4-Methyl-2-oxopentanoate; Acetoacetyl-CoA; 2-Methyl-3-oxopropanoate; (S)-3-Hydroxy-3-methylglutaryl-CoA; L-Isoleucine; 2-Methylpropanoyl-CoA; (S)-3-Methyl-2-oxopentanoic acid; (S)-Methylmalonyl-CoA; (R)-3-Amino-2-methylpropanoate; (R)-Methylmalonyl-CoA; Methylmalonate; 3-Methylbutanoyl-CoA; 3-Methylcrotonyl-CoA; 3-Methylglutaconyl-CoA; L-3-Aminoisobutanoate; 2-Methylacetoacetyl-CoA; 2-Methylbut-2-enoyl-CoA; 2-Methylprop-2-enoyl-CoA; (2S,3S)-3-Hydroxy-2-methylbutanoyl-CoA; Branched chain fatty acid; 3-Hydroxyisovaleryl-CoA; (S)-3-Hydroxyisobutyryl-CoA; (S)-3-Hydroxyisobutyrate; (S)-Methylmalonate semialdehyde; Enzyme N6-(lipoyl)lysine; Enzyme N6-(dihydrolipoyl)lysine; 3-Methyl-1-hydroxybutyl-ThPP; [Dihydrolipoyllysine-residue (2-methylpropanoyl)transferase] S-(3-methylbutanoyl)dihydrolipoyllysine; 2-Methyl-1-hydroxypropyl-ThPP; [Dihydrolipoyllysine-residue (2-methylpropanoyl)transferase] S-(2-methylpropanoyl)dihydrolipoyllysine; 2-Methyl-1-hydroxybutyl-ThPP; [Dihydrolipoyllysine-residue (2-methylpropanoyl)transferase] S-(2-methylbutanoyl)dihydrolipoyllysine; (S)-2-Methylbutanoyl-CoA; 3-Hydroxyisovalerate

Related pathways:
* Citrate cycle (TCA cycle); Pyrimidine metabolism; Valine, leucine and isoleucine biosynthesis; Propanoate metabolism; Terpenoid backbone biosynthesis
